A KEGG organism pathway
Organism: Ferrimonas balearica (Prokaryotes > Bacteria > other Gammaproteobacteria > Ferrimonas)
Derived from the reference map by orthology, which does not show that the pathway is active here.

[Reactions]
* L-Selenocysteine => L-Alanine + Hydrogen selenide. L-Selenocysteine + Reduced acceptor <=> Hydrogen selenide + L-Alanine + Acceptor (R03599, EC 4.4.1.16). Catalysed by cysteine desulfurase / selenocysteine lyase: Fbal_3329.
* Hydrogen selenide => Selenophosphoric acid. ATP + Hydrogen selenide + H2O <=> AMP + Selenophosphoric acid + Orthophosphate (R03595, EC 2.7.9.3). Catalysed by selenide, water dikinase: Fbal_0228.
* Selenate => Adenylyl selenate. ATP + Selenate <=> Diphosphate + Adenylyl selenate (R04929, EC 2.7.7.4). Catalysed by sulfate adenylyltransferase subunit 1: Fbal_1108; sulfate adenylyltransferase subunit 2: Fbal_1107.
* L-Selenocysteine => L-Selenocystathionine. O-Phosphorylhomoserine + L-Selenocysteine <=> L-Selenocystathionine + Orthophosphate (R04944, EC 2.5.1.48). Catalysed by cystathionine gamma-synthase: Fbal_3513.
* L-Selenocystathionine => Selenohomocysteine. L-Selenocystathionine + H2O <=> Selenohomocysteine + Ammonia + Pyruvate (R04941, EC 4.4.1.13). Catalysed by cysteine-S-conjugate beta-lyase: Fbal_1622.
* Selenohomocysteine => L-Selenomethionine. Selenohomocysteine + 5-Methyltetrahydropteroyltri-L-glutamate <=> L-Selenomethionine + Tetrahydropteroyltri-L-glutamate (R09365, EC 2.1.1.13). Catalysed by 5-methyltetrahydrofolate--homocysteine methyltransferase: Fbal_3020.
* L-Selenomethionine => Methaneselenol. L-Selenomethionine + H2O <=> Methaneselenol + Ammonia + 2-Oxobutanoate (R04770, EC 4.4.1.11). Catalysed by methionine-gamma-lyase: Fbal_2581.
* L-Selenomethionine => Selenomethionyl-tRNA(Met). ATP + L-Selenomethionine + tRNA(Met) <=> AMP + Diphosphate + Selenomethionyl-tRNA(Met) (R04773, EC 6.1.1.10). Catalysed by methionyl-tRNA synthetase: Fbal_1856.
* L-Selenocysteine => L-Selenocystathionine. O-Succinyl-L-homoserine + L-Selenocysteine <=> L-Selenocystathionine + Succinate (R04946, EC 2.5.1.48). Catalysed by cystathionine gamma-synthase: Fbal_3513.
* Selenite => Hydrogen selenide. Hydrogen selenide + 3 NADP+ + 3 H2O <=> Selenite + 3 NADPH + 5 H+ (R03596, EC 1.8.1.9). Catalysed by thioredoxin reductase (NADPH): Fbal_1980.
* Methylselenic acid => Methaneselenol. 2 NADPH + 2 H+ + Methylselenic acid <=> 2 NADP+ + 2 H2O + Methaneselenol (R09372, EC 1.8.1.9). Catalysed by thioredoxin reductase (NADPH): Fbal_1980.

Name of this pathway: Selenocompound metabolism - Ferrimonas balearica
KEGG pathway fbl00450
Class: Metabolism > Metabolism of other amino acids
